Organism: Populus trichocarpa
Source: MapMan bin assignment (PLAZA 5.0)

Genes assigned to this bin (9):
- LOC7468116 (uncharacterized LOC7468116)
- Potri.017G133300
- LOC7455188 (uncharacterized LOC7455188)
- LOC7470184 (uncharacterized LOC7470184)
- LOC7476342 (uncharacterized LOC7476342)
- LOC7465341 (uncharacterized LOC7465341)
- LOC7487402 (uncharacterized LOC7487402)
- LOC7478891 (uncharacterized LOC7478891)
- LOC7467042 (uncharacterized LOC7467042)

MapMan bin: Multi-process regulation > UPR (Unfolded Protein Response) signalling > IRE1-bZIP60 pathway > regulatory mediator (SVB)
Identifier: 27.11.1.3
Parent bin: Multi-process regulation > UPR (Unfolded Protein Response) signalling > IRE1-bZIP60 pathway
